Organism: Flocculibacter collagenilyticus SM1988, genome GCF_016469335.1 (Gammaproteobacteria); 4 of 4 orthologous groups of one pathway present.

- SerA, Phosphoglycerate dehydrogenase (COG0111; EC 1.1.1.95): HUU81_RS05930 (WP_199611343.1, 404 aa), HUU81_RS11720 (WP_199609128.1, 409 aa), HUU81_RS13220 (WP_199609413.1, 306 aa)
  (2R)-3-phosphoglycerate + NAD(+) = 3-phosphooxypyruvate + NADH + H(+)
- SerC, Phosphoserine aminotransferase (COG1932; EC 2.6.1.52): HUU81_RS08610 (WP_199611857.1, 361 aa)
  (1) O-phospho-L-serine + 2-oxoglutarate = 3-phosphooxypyruvate + L-glutamate. (2) 4-(phosphooxy)-L-threonine + 2-oxoglutarate = (R)-3-hydroxy-2-oxo-4-phosphooxybutanoate + L-glutamate
- SerB, Phosphoserine phosphatase (COG0560; EC 3.1.3.3): HUU81_RS11235 (WP_199609042.1, 223 aa), HUU81_RS11755 (WP_233520492.1, 343 aa)
  (1) O-phospho-L-serine + H2O = L-serine + phosphate. (2) O-phospho-D-serine + H2O = D-serine + phosphate
- GlyA, Glycine/serine hydroxymethyltransferase (COG0112; EC 2.1.2.1): HUU81_RS10860 (WP_199608971.1, 422 aa)
  (6R)-5,10-methylene-5,6,7,8-tetrahydrofolate + glycine + H2O = (6S)-5,6,7,8-tetrahydrofolate + L-serine

Pathway or system: Serine biosynthesis.
